Pathway: Styrene degradation - Stutzerimonas stutzeri CCUG 29243
KEGG pathway psc00643
Organism: Stutzerimonas stutzeri CCUG 29243 (Prokaryotes > Bacteria > other Gammaproteobacteria > Stutzerimonas)
Projected from a reference pathway through KEGG orthologs, so not all of it need apply to this organism.
Class: Metabolism > Xenobiotics biodegradation and metabolism

Reactions:
  Homogentisate => 4-Maleylacetoacetate. Homogentisate + Oxygen <=> 4-Maleylacetoacetate (R02519, EC 1.13.11.5). Catalysed by homogentisate 1,2-dioxygenase: A458_17455.
  4-Maleylacetoacetate <=> 4-Fumarylacetoacetate (R03181, EC 5.2.1.2). Catalysed by maleylacetoacetate isomerase: A458_17445.
  4-Fumarylacetoacetate => Fumarate + Acetoacetate. Acetoacetate + Fumarate <=> 4-Fumarylacetoacetate + H2O (R01364, EC 3.7.1.2). Catalysed by fumarylacetoacetate (FAA) hydrolase: A458_17450.
  Acrylic acid => Propenoyl-CoA. Acetyl-CoA + Acrylic acid <=> Acetate + Propenoyl-CoA (R05509, EC 2.8.3.12). Catalysed by glutaconate CoA-transferase, subunit A: A458_05900; glutaconate CoA-transferase, subunit B: A458_05905.
  Acrylamide => Acrylic acid. Acrylic acid + Ammonia <=> Acrylamide + H2O (R05551, EC 3.5.1.4). Catalysed by amidase: amiE (A458_07935).
  3-Vinylcatechol => 2-Hydroxy-6-oxoocta-2,4,7-trienoate. 3-Vinylcatechol + Oxygen <=> 2-Hydroxy-6-oxoocta-2,4,7-trienoate (R05404, EC 1.13.11.2). Catalysed by catechol 2,3-dioxygenase: A458_06535.
  2-Hydroxy-6-oxoocta-2,4,7-trienoate => Acrylic acid + 2-Hydroxy-2,4-pentadienoate. 2-Hydroxy-6-oxoocta-2,4,7-trienoate + H2O <=> 2-Hydroxy-2,4-pentadienoate + Acrylic acid (R05362, EC 3.7.1.9). Catalysed by 2-hydroxymuconate-semialdehyde hydrolase: A458_06525.
  2-Phenylacetamide => Phenylacetic acid. 2-Phenylacetamide + H2O <=> Phenylacetic acid + Ammonia (R02540, EC 3.5.1.4). Catalysed by amidase: amiE.

Compounds on the reference map, across all species:
Fumarate; Acetoacetate; (S)-Lactate; Acrylic acid; Homogentisate; 2-Hydroxy-2,4-pentadienoate; Phenylacetaldehyde; Lactoyl-CoA; Propenoyl-CoA; 4-Maleylacetoacetate; 4-Fumarylacetoacetate; Acrylamide; Acrylonitrile; 2-Phenylacetamide; 3-Hydroxyphenylacetate; 2-Hydroxyphenylacetate; Styrene; Styrene-cis-2,3-dihydrodiol; 3-Vinylcatechol; Phenylacetic acid; 2-Hydroxy-6-oxoocta-2,4,7-trienoate; Phenylacetonitrile; (Z)-Phenylacetaldehyde oxime; (S)-2-Phenyloxirane

Related pathways:
  Citrate cycle (TCA cycle); Phenylalanine metabolism; Benzoate degradation; Pyruvate metabolism; Propanoate metabolism; Ethylbenzene degradation
